L-histidine biosynthesis in Brevundimonas aurantiaca

Class: Amino-acid biosynthesis. Proteins placed by automatic annotation (unreviewed entries).

Sub-pathway: L-histidine from 5-phospho-alpha-D-ribose 1-diphosphate
Step 1 of 9: ATP phosphoribosyltransferase (EC 2.4.2.17). Genes: hisG (GGQ93_000758, A0A7W9C5K9)
  1-(5-phospho-beta-D-ribosyl)-ATP + diphosphate = 5-phospho-alpha-D-ribose 1-diphosphate + ATP [RHEA:18473]
Step 3 of 9: phosphoribosyl-AMP cyclohydrolase (EC 3.5.4.19); phosphoribosyl-ATP diphosphatase (EC 3.6.1.31). Genes: hisI (GGQ93_000764, A0A7W9C4T0)
  1-(5-phospho-beta-D-ribosyl)-5'-AMP + H2O = 1-(5-phospho-beta-D-ribosyl)-5-[(5-phospho-beta-D-ribosylamino)methylideneamino]imidazole-4-carboxamide [RHEA:20049]
  1-(5-phospho-beta-D-ribosyl)-ATP + H2O = 1-(5-phospho-beta-D-ribosyl)-5'-AMP + diphosphate + H(+) [RHEA:22828]
Step 4 of 9: 1-(5-phosphoribosyl)-5-[(5-phosphoribosylamino)methylideneamino]imidazole-4-carboxamide isomerase (EC 5.3.1.16). Genes: hisA (GGQ93_000762, A0A7W9C543)
  1-(5-phospho-beta-D-ribosyl)-5-[(5-phospho-beta-D-ribosylamino)methylideneamino]imidazole-4-carboxamide = 5-[(5-phospho-1-deoxy-D-ribulos-1-ylimino)methylamino]-1-(5-phospho-beta-D-ribosyl)imidazole-4-carboxamide [RHEA:15469]
Step 5 of 9: imidazole glycerol-phosphate synthase (EC 4.3.2.10). Genes: hisF (GGQ93_000763, A0A7W9C4X0)
  5-[(5-phospho-1-deoxy-D-ribulos-1-ylimino)methylamino]-1-(5-phospho-beta-D-ribosyl)imidazole-4-carboxamide + L-glutamine = D-erythro-1-(imidazol-4-yl)glycerol 3-phosphate + 5-amino-1-(5-phospho-beta-D-ribosyl)imidazole-4-carboxamide + L-glutamate + H(+) [RHEA:24793]
Step 5 of 9: imidazole glycerol-phosphate synthase (EC 4.3.2.10); glutaminase (EC 3.5.1.2). Genes: hisH (GGQ93_000761, A0A7W9C4W3)
  5-[(5-phospho-1-deoxy-D-ribulos-1-ylimino)methylamino]-1-(5-phospho-beta-D-ribosyl)imidazole-4-carboxamide + L-glutamine = D-erythro-1-(imidazol-4-yl)glycerol 3-phosphate + 5-amino-1-(5-phospho-beta-D-ribosyl)imidazole-4-carboxamide + L-glutamate + H(+) [RHEA:24793]
  L-glutamine + H2O = L-glutamate + NH4(+) [RHEA:15889]
Step 6 of 9: imidazoleglycerol-phosphate dehydratase (EC 4.2.1.19). Genes: hisB (GGQ93_000760, A0A7W9C505)
  D-erythro-1-(imidazol-4-yl)glycerol 3-phosphate = 3-(imidazol-4-yl)-2-oxopropyl phosphate + H2O [RHEA:11040]
Step 7 of 9: histidinol-phosphate transaminase (EC 2.6.1.9). Genes: hisC (GGQ93_002853, A0A7W9F9J2)
  L-histidinol phosphate + 2-oxoglutarate = 3-(imidazol-4-yl)-2-oxopropyl phosphate + L-glutamate [RHEA:23744]
Step 8 of 9: histidinol-phosphatase (EC 3.1.3.15). Genes: GGQ93_003217 (A0A7W9C9D4)
  L-histidinol phosphate + H2O = L-histidinol + phosphate [RHEA:14465]
Step 9 of 9: histidinol dehydrogenase (EC 1.1.1.23). Genes: hisD (GGQ93_000759, A0A7W9C5C3)
  L-histidinol + 2 NAD(+) + H2O = L-histidine + 2 NADH + 3 H(+) [RHEA:20641]
